L-valine biosynthesis in Gemella bergeri ATCC 700627

Class: Amino-acid biosynthesis. Proteins placed by automatic annotation (unreviewed entries).

Sub-pathway: L-valine from pyruvate
Step 4 of 4: branched-chain-amino-acid transaminase (EC 2.6.1.42). Genes: HMPREF1983_00020 (U2QVW2)
  L-leucine + 2-oxoglutarate = 4-methyl-2-oxopentanoate + L-glutamate [RHEA:18321]
  L-isoleucine + 2-oxoglutarate = (S)-3-methyl-2-oxopentanoate + L-glutamate [RHEA:24801]
  L-valine + 2-oxoglutarate = 3-methyl-2-oxobutanoate + L-glutamate [RHEA:24813]
